A KEGG organism pathway
Organism: Kribbella sp. CA-293567 (Prokaryotes > Bacteria > Actinomycetota > Kribbella)
The steps and any description are KEGG's general ones. This genome's genes are matched to them by orthology.
Only part of this genome's gene assignments is listed here.

Interactions and regulation (reference wiring, genes placed by orthology)
Key: -> activation, -| inhibition, => induced expression, =| repressed expression, --- binding, -+- dissociation, ..> indirect effect, -/- lost interaction, ... state change.
beta-Lactam antibiotics -| mrdA
beta-Lactam antibiotics -> OX958_21300 [oppC] (indirect effect)

Genes
mrdA (OX958_25185): penicillin-binding protein 2 [K05515; EC 3.4.16.4]
OX958_21300: ABC transporter permease [K15582]

The pathway described above: beta-Lactam resistance - Kribbella sp. CA-293567
KEGG pathway kri01501
Class: Human Diseases > Drug resistance: antimicrobial
